L-histidine biosynthesis in Friedmanniomyces simplex

Class: Amino-acid biosynthesis. Proteins placed by automatic annotation (unreviewed entries).

Sub-pathway: L-histidine from 5-phospho-alpha-D-ribose 1-diphosphate
Step 1 of 9: ATP phosphoribosyltransferase (EC 2.4.2.17). Genes: B0A55_09763 (A0A4U0WQM8)
  1-(5-phospho-beta-D-ribosyl)-ATP + diphosphate = 5-phospho-alpha-D-ribose 1-diphosphate + ATP [RHEA:18473]
Step 3 of 9: phosphoribosyl-AMP cyclohydrolase (EC 3.5.4.19); phosphoribosyl-ATP diphosphatase (EC 3.6.1.31); histidinol dehydrogenase (EC 1.1.1.23). Genes: B0A55_11819 (A0A4U0X2L4), B0A55_04166 (A0A4U0XKN0)
  1-(5-phospho-beta-D-ribosyl)-5'-AMP + H2O = 1-(5-phospho-beta-D-ribosyl)-5-[(5-phospho-beta-D-ribosylamino)methylideneamino]imidazole-4-carboxamide [RHEA:20049]
  1-(5-phospho-beta-D-ribosyl)-ATP + H2O = 1-(5-phospho-beta-D-ribosyl)-5'-AMP + diphosphate + H(+) [RHEA:22828]
  L-histidinol + 2 NAD(+) + H2O = L-histidine + 2 NADH + 3 H(+) [RHEA:20641]
Step 4 of 9: 1-(5-phosphoribosyl)-5-[(5-phosphoribosylamino)methylideneamino]imidazole-4-carboxamide isomerase (EC 5.3.1.16). Genes: B0A55_02125 (A0A4U0XRM2)
  1-(5-phospho-beta-D-ribosyl)-5-[(5-phospho-beta-D-ribosylamino)methylideneamino]imidazole-4-carboxamide = 5-[(5-phospho-1-deoxy-D-ribulos-1-ylimino)methylamino]-1-(5-phospho-beta-D-ribosyl)imidazole-4-carboxamide [RHEA:15469]
Step 5 of 9: imidazole glycerol-phosphate synthase (EC 4.3.2.10); glutaminase (EC 3.5.1.2). Genes: B0A55_08520 (A0A4U0X2E0)
  5-[(5-phospho-1-deoxy-D-ribulos-1-ylimino)methylamino]-1-(5-phospho-beta-D-ribosyl)imidazole-4-carboxamide + L-glutamine = D-erythro-1-(imidazol-4-yl)glycerol 3-phosphate + 5-amino-1-(5-phospho-beta-D-ribosyl)imidazole-4-carboxamide + L-glutamate + H(+) [RHEA:24793]
  L-glutamine + H2O = L-glutamate + NH4(+) [RHEA:15889]
Step 6 of 9: imidazoleglycerol-phosphate dehydratase (EC 4.2.1.19). Genes: B0A55_01634 (A0A4U0Y0W1)
  D-erythro-1-(imidazol-4-yl)glycerol 3-phosphate = 3-(imidazol-4-yl)-2-oxopropyl phosphate + H2O [RHEA:11040]
Step 8 of 9: histidinol-phosphatase (EC 3.1.3.15). Genes: B0A55_09810 (A0A4U0WNR9), B0A55_07116 (A0A4U0XAS1)
  L-histidinol phosphate + H2O = L-histidinol + phosphate [RHEA:14465]

Not placed at a step:
Other members. Genes: B0A55_05001 (A0A4V5NGV0)
